One subsystem of AGORA2 Bacteroides uniformis ERR2230139, a genome-scale metabolic model of Bacteroides uniformis ERR2230139, version 2.01: 15 reactions and 20 genes.

reaction | equation | compartment | EC | gene rule | PMID
S-adenosylhomocysteine nucleosidase reversible | S-Adenosyl-L-homocysteine + H2O <=> Adenine + S-Ribosyl-L-homocysteine | cytosol | 3.2.2.9 | (ERR2230139.contigs.RAST.CDS.3828 or ERR2230139.contigs.RAST.CDS.1381) and (ERR2230139.contigs.RAST.CDS.3828 or ERR2230139.contigs.RAST.CDS.1381) | -
S-ribosylhomocysteine cleavage enzyme | S-Ribosyl-L-homocysteine => 4,5-dihydroxy-2,3-pentanedione + L-homocysteine | cytosol | 4.4.1.21 | ERR2230139.contigs.RAST.CDS.3829 | -
O-Acetyl-L-homoserine acetate-lyase | O-Acetyl-L-homoserine + Reduced thioredoxin + thiosulfate(2-) <=> Acetate + H+ + L-homocysteine + Sulfite + Oxidized thioredoxin | cytosol | 2.5.1.49 | ERR2230139.contigs.RAST.CDS.3301 or ERR2230139.contigs.RAST.CDS.453 | -
cysteine synthase (Thiosulfate) | O-Acetyl-L-serine + Reduced thioredoxin + thiosulfate(2-) <=> Acetate + L-cysteine + H+ + Sulfite + Oxidized thioredoxin | cytosol | 2.5.1.47 | ERR2230139.contigs.RAST.CDS.3733 or ERR2230139.contigs.RAST.CDS.1604 | -
Cysteine Desulfhydrase | L-cysteine + H2O => Hydrogen sulfide + Ammonium + Pyruvate | cytosol | 4.4.1.1 | ERR2230139.contigs.RAST.CDS.2709 or ERR2230139.contigs.RAST.CDS.672 | -
O-acetylhomoserine (thiol)-lyase | O-Acetyl-L-homoserine + Hydrogen sulfide => Acetate + H+ + L-homocysteine | cytosol | 2.5.1.49 | ERR2230139.contigs.RAST.CDS.3301 or ERR2230139.contigs.RAST.CDS.453 | -
5-MethyltetrahydrofolateL-homocysteine S-methyltransferase | 5-Methyltetrahydrofolate + L-homocysteine <=> H+ + L-methionine + 5,6,7,8-Tetrahydrofolate | cytosol | 2.1.1.13 | (ERR2230139.contigs.RAST.CDS.3947 or ERR2230139.contigs.RAST.CDS.3157 or ERR2230139.contigs.RAST.CDS.1268) or ERR2230139.contigs.RAST.CDS.3948 | -
Methionine Adenosyltransferase | ATP + H2O + L-methionine => S-Adenosyl-L-methionine + phosphate + Diphosphate | cytosol | 2.5.1.6 | ERR2230139.contigs.RAST.CDS.954 | -
L-methionine-S-oxide reductase, reversible | L-Methionine Sulfoxide + Reduced thioredoxin <=> H2O + L-methionine + Oxidized thioredoxin | cytosol | 1.8.4.13, 1.8.4.14 | ERR2230139.contigs.RAST.CDS.3497 | -
cysteine synthase | O-Acetyl-L-serine + Hydrogen sulfide => Acetate + L-cysteine + H+ | cytosol | 2.5.1.47 | ERR2230139.contigs.RAST.CDS.3733 or ERR2230139.contigs.RAST.CDS.1604 | -
O-succinylhomoserine lyase (H2S), irreversible | Hydrogen sulfide + O-Succinyl-L-homoserine => H+ + L-homocysteine + Succinate | cytosol | 4.2.99.9 | ERR2230139.contigs.RAST.CDS.3301 or ERR2230139.contigs.RAST.CDS.453 | -
cystathionine b-lyase | L-cystathionine + H2O => L-homocysteine + Ammonium + Pyruvate | cytosol | 4.4.1.8 | ERR2230139.contigs.RAST.CDS.672 or ERR2230139.contigs.RAST.CDS.2709 | -
homoserine O-succinyltransferase | L-homoserine + Succinyl-CoA => CoA + O-Succinyl-L-homoserine | cytosol | 2.3.1.46 | ERR2230139.contigs.RAST.CDS.2147 | -
Serine acetyltransferase (EC 2.3.1.30) | Acetyl-CoA + L-serine => O-Acetyl-L-serine + CoA | cytosol | 2.3.1.30 | ERR2230139.contigs.RAST.CDS.2628 or ERR2230139.contigs.RAST.CDS.3732 or ERR2230139.contigs.RAST.CDS.489 | -
L-Serine Ammonia-Lyase Ec:4.3.1.17 | L-serine => Ammonium + Pyruvate | cytosol | 4.3.1.17 | ERR2230139.contigs.RAST.CDS.1031 and ERR2230139.contigs.RAST.CDS.1031 | -

Genes: ERR2230139.contigs.RAST.CDS.3828, ERR2230139.contigs.RAST.CDS.1381, ERR2230139.contigs.RAST.CDS.3301, ERR2230139.contigs.RAST.CDS.453, ERR2230139.contigs.RAST.CDS.2709, ERR2230139.contigs.RAST.CDS.672, ERR2230139.contigs.RAST.CDS.3733, ERR2230139.contigs.RAST.CDS.1604, ERR2230139.contigs.RAST.CDS.2147, ERR2230139.contigs.RAST.CDS.954, ERR2230139.contigs.RAST.CDS.3497, ERR2230139.contigs.RAST.CDS.3947, ERR2230139.contigs.RAST.CDS.3157, ERR2230139.contigs.RAST.CDS.1268, ERR2230139.contigs.RAST.CDS.3948, ERR2230139.contigs.RAST.CDS.3829, ERR2230139.contigs.RAST.CDS.2628, ERR2230139.contigs.RAST.CDS.3732, ERR2230139.contigs.RAST.CDS.489, ERR2230139.contigs.RAST.CDS.1031

Subsystem: Methionine and cysteine metabolism